# Teichoic acid biosynthesis - Ruminiclostridium cellulolyticum
KEGG pathway cce00552
Organism: Ruminiclostridium cellulolyticum (Prokaryotes > Bacteria > Clostridia > Ruminiclostridium)
Genes are placed on KEGG's reference pathway by orthology. The organism may not use every step.
Class: Metabolism > Glycan biosynthesis and metabolism

Teichoic acids (TAs) are a class of cell surface glycopolymers found in the cell wall of Gram-positive bacteria. They are anionic polymers consisting of glycerol phosphate (GroP) or ribitol phosphate (RboP) repeat units linked by phosphodiester bonds. There are two types of teichoic acids: wall teichoic acid (WTA), which is attached to peptidoglycan by a disaccharide linkage unit, and lipoteichoic acid (LTA), which is attached to the plasma membrane by the Glc-DAG anchor. The repat units of both WTA and LTA may further be modified by glycosyl residues and/or D-alanine esters, generating structural variations.

Reactions:
di-trans,poly-cis-Undecaprenyl diphosphate => di-trans,poly-cis-Undecaprenyl phosphate. di-trans,poly-cis-Undecaprenyl diphosphate + H2O <=> di-trans,poly-cis-Undecaprenyl phosphate + Orthophosphate (R05627, EC 3.6.1.27). Catalysed by undecaprenyl-diphosphatase: Ccel_1147; undecaprenyl-diphosphatase: Ccel_1555, Ccel_3348.
UDP-N-acetyl-D-glucosamine + di-trans,poly-cis-Undecaprenyl phosphate => N-Acetyl-alpha-D-glucosaminyl-diphospho-ditrans,octacis-undecaprenol. UDP-N-acetyl-D-glucosamine + di-trans,poly-cis-Undecaprenyl phosphate <=> N-Acetyl-alpha-D-glucosaminyl-diphospho-ditrans,octacis-undecaprenol + UMP (R12859, EC 2.7.8.33). Catalysed by UDP-GlcNAc:undecaprenyl-phosphate/decaprenyl-phosphate GlcNAc-1-phosphate transferase: Ccel_0262.
N-Acetyl-alpha-D-glucosaminyl-diphospho-ditrans,octacis-undecaprenol + UDP-N-acetyl-D-mannosamine => N-Acetyl-beta-D-mannosaminyl-(1->4)-N-acetyl-alpha-D-glucosaminyl-diphospho-ditrans,octacis-undecaprenol. UDP-N-acetyl-D-mannosamine + N-Acetyl-alpha-D-glucosaminyl-diphospho-ditrans,octacis-undecaprenol <=> N-Acetyl-beta-D-mannosaminyl-(1->4)-N-acetyl-alpha-D-glucosaminyl-diphospho-ditrans,octacis-undecaprenol + UDP (R06129, EC 2.4.1.187). Catalysed by N-acetylglucosaminyldiphosphoundecaprenol N-acetyl-beta-D-mannosaminyltransferase: Ccel_2921.
UDP-D-glucose + 1,2-Diacyl-sn-glycerol => beta-Glc-DAG. UDP-D-glucose + 1,2-Diacyl-sn-glycerol <=> UDP + beta-Glc-DAG (R12898, EC 2.4.1.315). Catalysed by processive 1,2-diacylglycerol beta-glucosyltransferase: Ccel_0034.
UDP-D-glucose + beta-Glc-DAG => Glc2-DAG. UDP-D-glucose + beta-Glc-DAG <=> UDP + Glc2-DAG (R12899, EC 2.4.1.315). Catalysed by processive 1,2-diacylglycerol beta-glucosyltransferase: Ccel_0034.
Phosphatidylglycerol + Glc2-DAG => GroP-Glc2DAG. Phosphatidylglycerol + Glc2-DAG <=> 1,2-Diacyl-sn-glycerol + GroP-Glc2DAG (R12900, EC 2.7.8.20). Catalysed by lipoteichoic acid synthase: Ccel_3207, Ccel_0371, Ccel_1807.
Phosphatidylglycerol + GroP-Glc2DAG => Polyglycerolphosphate lipoteichoic acid. n Phosphatidylglycerol + GroP-Glc2DAG <=> n 1,2-Diacyl-sn-glycerol + Polyglycerolphosphate lipoteichoic acid (R12901). Catalysed by lipoteichoic acid synthase: Ccel_3207, Ccel_0371, Ccel_1807.
Phosphatidylglycerol + GroP-Gal-Glc-DAG => Polyglycerolphosphate lipoteichoic acid. n Phosphatidylglycerol + GroP-Gal-Glc-DAG <=> n 1,2-Diacyl-sn-glycerol + Polyglycerolphosphate lipoteichoic acid (R12813). Catalysed by lipoteichoic acid synthase: Ccel_3207, Ccel_0371, Ccel_1807.

Other genes on the map:
Ccel_0666: cell envelope-related transcriptional attenuator [K01005; EC 2.7.8.-]
Ccel_1717: cell envelope-related transcriptional attenuator [K01005; EC 2.7.8.-]
